Chloroalkane and chloroalkene degradation in Cohnella cholangitidis
Subsystem of 2598458.3 (emmamglass/ProbioticsAndWomensHealth), a genome-scale metabolic model of Cohnella cholangitidis. It holds 10 reactions and 11 genes.
The model file names no subsystems; reactions are grouped by the subsystem or pathway that their identifiers have in BiGG, VMH, KEGG or MetaCyc, so a group may be only a fragment of its pathway.
Gene identifiers with a prefix, such as dia:Dtpsy_1592, appear to be sequence matches in KEGG and can belong to other species.

reaction | equation | compartment | EC | gene rule | PMID
rxn03669_c: cis-1,3-Dichloropropene chlorohydrolase | cis-1,3-Dichloropropene + H2O ⇌ H+ + Cl- + cis-3-Chloro-2-propene-1-ol | cytosol | 3.8.1.5 | dia:Dtpsy_1592 | -
rxn03596_c: 1,2-Dichloroethane halidohydrolase | Dutch liquid + H2O ⇌ 2-Chloroethanol + H+ + Cl- | cytosol | 3.8.1.5 | dia:Dtpsy_1592 | -
rxn03668_c: trans-1,3-Dichloropropene chlorohydrolase | trans-1,3-Dichloropropene + H2O ⇌ trans-3-Chloro-2-propene-1-ol + H+ + Cl- | cytosol | 3.8.1.5 | dia:Dtpsy_1592 | -
rxn03792_c: rxn03792 | H+ + TCE ⇌ cis-1,2-Dichloroethene + Cl- | cytosol | 1.97.1.8 | shal:SHALO_1495 | -
rxn03791_c: rxn03791 | H+ + TCE ⇌ trans-1,2-Dichloroethene + Cl- | cytosol | 1.97.1.8 | shal:SHALO_1495 | -
rxn03790_c: rxn03790 | PCE + H+ ⇌ TCE + Cl- | cytosol | 1.97.1.8 | shal:SHALO_1495 | -
rxn14089_c: cis-3-Chloro-2-propene-1-ol:NAD+ oxidoreductase | cis-3-Chloro-2-propene-1-ol + NAD ⇌ cis-3-Chloroallyl aldehyde + NADH + H+ | cytosol | 1.1.1.1 | btk:BT9727_0165 or pms:KNP414_01428 or bxe:Bxe_C1266 or mdx:BTO20_12475 or lca:LSEI_2787 | -
rxn06890_c: rxn06890 | H2O + cis-3-Chloroallyl aldehyde → cis-3-Chloroacrylic acid + 3 H+ | cytosol | 1.2.1.3 | cohn:KCTCHS21_47560 | -
rxn06926_c: Reduced Ferredoxin:Acetylene Oxidoreductase (Atp-Hydrolysing) | Ethyne + H2O + ATP + H+ + Reducedferredoxin ⇌ Ethylene + ADP + Phosphate + Oxidizedferredoxin | cytosol | 1.18.6.1 | mcj:MCON_0607 or cthm:CFE_2295 or mvn:Mevan_1152 | -
rxn03598_c: Chloroacetaldehyde:NAD+ oxidoreductase | 2-Chloroethanal + H2O + NAD ⇌ Chloroacetic acid + NADH + 2 H+ | cytosol | 1.2.1.-, 1.2.1.3 | cohn:KCTCHS21_47560 | -

Genes: btk:BT9727_0165, pms:KNP414_01428, bxe:Bxe_C1266, mdx:BTO20_12475, lca:LSEI_2787, dia:Dtpsy_1592, mcj:MCON_0607, cthm:CFE_2295, mvn:Mevan_1152, shal:SHALO_1495, cohn:KCTCHS21_47560